# Teichoic acid biosynthesis - Corynebacterium glaucum
KEGG pathway cgv00552
Organism: Corynebacterium glaucum (Prokaryotes > Bacteria > Actinomycetota > Corynebacterium)
The steps and any description are KEGG's general ones. This genome's genes are matched to them by orthology.
Class: Metabolism > Glycan biosynthesis and metabolism

[Reactions]
di-trans,poly-cis-Undecaprenyl diphosphate => di-trans,poly-cis-Undecaprenyl phosphate. di-trans,poly-cis-Undecaprenyl diphosphate + H2O <=> di-trans,poly-cis-Undecaprenyl phosphate + Orthophosphate (R05627, EC 3.6.1.27). Catalysed by undecaprenyl-diphosphatase: uppP (CGLAU_06470).
UDP-N-acetyl-D-glucosamine + di-trans,poly-cis-Undecaprenyl phosphate => N-Acetyl-alpha-D-glucosaminyl-diphospho-ditrans,octacis-undecaprenol. UDP-N-acetyl-D-glucosamine + di-trans,poly-cis-Undecaprenyl phosphate <=> N-Acetyl-alpha-D-glucosaminyl-diphospho-ditrans,octacis-undecaprenol + UMP (R12859, EC 2.7.8.33). Catalysed by UDP-GlcNAc:undecaprenyl-phosphate/decaprenyl-phosphate GlcNAc-1-phosphate transferase: wecA (CGLAU_05290).
(GlcNAc)1 (Gro)2 (ManNAc)1 (Rib-ol)1 (*)1 (P)3 (PP-Und)1 + UDP-N-acetyl-D-glucosamine => beta-O-GlcNAcylated WTA. n UDP-N-acetyl-D-glucosamine + G13173 <=> n UDP + beta-O-GlcNAcylated WTA (R12872, EC 2.4.1.355). Catalysed by poly(ribitol-phosphate) beta-N-acetylglucosaminyltransferase: epsJ (CGLAU_09175).
